Alpha-ribazole biosynthesis in Actinoplanes awajinensis subsp. mycoplanecinus

Class: Nucleoside biosynthesis. Proteins placed by automatic annotation (unreviewed entries).

Sub-pathway: alpha-ribazole from 5,6-dimethylbenzimidazole
Step 1 of 2: nicotinate-nucleotide--dimethylbenzimidazole phosphoribosyltransferase (EC 2.4.2.21). Genes: cobT (ADL15_44185, A0A101JCD8)
  5,6-dimethylbenzimidazole + nicotinate beta-D-ribonucleotide = alpha-ribazole 5'-phosphate + nicotinate + H(+) [RHEA:11196]
